tyrosine degradation I

Organism: Trifolium pratense
Source: Plant Reactome R-TPR-1119506

Inferred computationally, by protein orthology, from the curated rice pathway; names of forms and residue numbers follow that pathway's proteins.

Part of: Amino acid catabolism

Steps, following the curated links (steps without a link are placed after those that make their inputs):

Step 1: Tyrosine aminotransferase
Reaction: L-Tyr + 2OG -> L-Glu + HPP
Takes place in: cytosol
Catalysed by: Homologues of aminotransferase / tyrosine transaminase, L-tyrosine:2-oxoglutarate transaminase activity (EC 2.6.1.5)
Where:
  L-Tyr = L-tyrosine zwitterion
  2OG = 2-oxoglutarate(2-)
  L-Glu = L-glutamate(1-)
  HPP = 3-(4-hydroxyphenyl)pyruvate
  Homologues of aminotransferase / tyrosine transaminase = any of Tp57577_TGAC_v2_gene6384, LOC123895297
Next: step 2

Step 2: Conversion of HPP to HGTA
Reaction: HPP + O2 -> CO2 + HGTA
Takes place in: cytosol
Catalysed by: Homologues of 4-hydroxylphenyl pyruvate dehydrogenase/glyoxalase family protein, 4-hydroxyphenylpyruvate dioxygenase activity (EC 1.13.11.27)
Where:
  HGTA = homogentisate
  Homologues of 4-hydroxylphenyl pyruvate dehydrogenase/glyoxalase family protein = any of Tp57577_TGAC_v2_gene25540, Tp57577_TGAC_v2_gene10168
Next: step 3

Step 3: Homogentisate 1,2-dioxygenase
Reaction: O2 + HGTA -> 4MAA
Takes place in: cytosol
Catalysed by: Tp57577_TGAC_v2_gene22540, homogentisate 1,2-dioxygenase activity (EC 1.13.11.5)
Where:
  4MAA = 4-maleylacetoacetate
Next: step 4

Step 4: Maleylacetoacetate isomerase
Reaction: 4MAA -> 4FAA
Takes place in: cytosol
Catalysed by: Homologues of glutathione S-transferase / maleylacetoacetate isomerase, maleylacetoacetate isomerase activity (EC 5.2.1.2)
Where:
  4FAA = 4-fumarylacetoacetate(2-)
  Homologues of glutathione S-transferase / maleylacetoacetate isomerase = any of Tp57577_TGAC_v2_gene5944, Tp57577_TGAC_v2_gene5979
Next: step 5

Step 5: Fumarylacetoacetase
Reaction: H2O + 4FAA -> fumarate + ACA
Takes place in: mitochondrion
Catalysed by: fumarylacetoacetase, fumarylacetoacetase activity (EC 3.7.1.2)
Where:
  fumarate = fumaric acid
  ACA = acetoacetic acid
  fumarylacetoacetase = any of LOC123882097, LOC123896856

Step 6: Tyrosine aminotransferase
Reaction: L-Tyr [plastid] + 2OG [plastid stroma] -> L-Glu [plastid stroma] + p-hydroxyphenylpyruvate [plastid]
Catalysed by: LOC123915658 [plastid], L-tyrosine:2-oxoglutarate transaminase activity (EC 2.6.1.5)
Where:
  p-hydroxyphenylpyruvate = 4-hydroxyphenylpyruvic acid

Genes (10): LOC123882097, LOC123895297, LOC123896856, LOC123915658, Tp57577_TGAC_v2_gene10168, Tp57577_TGAC_v2_gene22540, Tp57577_TGAC_v2_gene25540, Tp57577_TGAC_v2_gene5944, Tp57577_TGAC_v2_gene5979, Tp57577_TGAC_v2_gene6384